Pathway: Degradation of flavonoids - Vibrio lentus
KEGG pathway vle00946
Organism: Vibrio lentus (Prokaryotes > Bacteria > other Gammaproteobacteria > Vibrio)
The steps and any description are KEGG's general ones. This genome's genes are matched to them by orthology.
Class: Metabolism > Biosynthesis of other secondary metabolites

Reactions:
Daidzin => Daidzein. Daidzin + H2O <=> Daidzein + beta-D-Glucose (R13051, EC 3.2.1.21). Catalysed by beta-glucosidase: ISX51_23610.
Genistin => Genistein. Genistin + H2O <=> Genistein + beta-D-Glucose (R13052, EC 3.2.1.21). Catalysed by beta-glucosidase: ISX51_23610.
Isoquercitrin => Quercetin. Isoquercitrin + H2O <=> Quercetin + beta-D-Glucose (R13065, EC 3.2.1.21). Catalysed by beta-glucosidase: ISX51_23610.
Naringenin 7-O-beta-D-glucoside => Naringenin. Naringenin 7-O-beta-D-glucoside + H2O <=> Naringenin + beta-D-Glucose (R13081, EC 3.2.1.21). Catalysed by beta-glucosidase: ISX51_23610.
